glycine biosynthesis

Organism: Quercus suber
Source: CorkoakCyc enzyme list, placed on PMN pathways by enzyme name (computationally predicted pathway/genome database)

Steps:
1. L-glutamate + glyoxylate <=> 2-oxoglutarate + glycine (EC 2.6.1.4; GLYCINE-AMINOTRANSFERASE-RXN)
   enzyme: glycine transaminase, encoded by LOC112010088, LOC111997815
2. glyoxylate + L-serine <=> glycine + hydroxypyruvate (EC 2.6.1.45; SERINE-GLYOXYLATE-AMINOTRANSFERASE-RXN)
   enzyme: serine-glyoxylate aminotransferase, encoded by LOC111997815
3. L-threonine <=> glycine + acetaldehyde (EC 4.1.2.48, 4.1.2.5; THREONINE-ALDOLASE-RXN)
   enzyme: threonine aldolase, encoded by LOC111985671
4. L-serine + a tetrahydrofolate <=> glycine + a 5,10-methylenetetrahydrofolate + H2O (EC 2.1.2.1; GLYOHMETRANS-RXN)
   enzyme: 5,10-methylenetetrahydrofolate:glycine hydroxymethyltransferase, encoded by LOC111992070, LOC112023241, LOC112025593, LOC112009067, LOC111997596, LOC112012306, LOC112013783, LOC111999842, LOC112014115, LOC111987008, LOC112037558, LOC112038389

Genes (15): LOC112010088, LOC111997815, LOC111985671, LOC111992070, LOC112023241, LOC112025593, LOC112009067, LOC111997596, LOC112012306, LOC112013783, LOC111999842, LOC112014115, LOC111987008, LOC112037558, LOC112038389

Identifier: GLYSYN2-PWY
Pathway class: Glycine Biosynthesis
Linked pathways: L-threonine -> L-threonine biosynthesis; L-serine -> L-serine biosynthesis I
Evidence in the reference record: computational

Summary (from the reference record of this pathway):
In plants, glycine can be generated from at least three routes. One involves serine hydroxymethyltransferase. Serine hydroxymethyltransferase catalyzes a reversible reaction, the interconversion of serine and glycine. The reaction equilibrium slightly favors glycine production. In leaves, during photorespiration when the high concentration of glycine is produced, the reaction is driven towards serine biosynthesis. In roots and other non-photorespiratory tissues, the enzyme more likely contributes to glycine biosynthesis. The Arabidopsis genome has at least five predicted serine hydroxymethyltransferase genes. Two of them have mitochondrial targeting signals, and the other three don't have any organelle targeting signals and probably cytosolic[PMID 10806255]. However, their molecular functions and in vivo roles remain to be characterized. Another route of glycine biosynthesis is via threonine aldolase, which converts threonine to glycine and acetaldehyde. There are two genes in Arabidopsis encoding functional threonine aldolase. Knock-out mutants of THA1 have a 50-fold buildup of threonine and a 50% decrease of glycine content in seedlings. Knock-out mutants of THA2 is lethal. The THA2 mutant can be rescued by overproduction of threonine deaminase, another route of threonine degradation, indicating that over-accumulation of threonine rather than the decrease of glycine causes the lethal phenotype. It also indicates that glycine production via the threonine aldolase route is not essential in Arabidopsis[PMID 17172352]. Glycine can also be produced from glyoxylate by glyoxylate aminotransferase. There are at least two distinct types of glyoxylate aminotransferase activities in plants. One has primarily serine:glyoxylate aminotransferase activity, the other exhibits primarily glutamate:glyoxylate aminotransferase activity. In Arabidopsis, a single gene, AGT1, encodes the former enzyme, whereas two genes AOAT1 (GGAT1) and AOAT2 (GGAT2) are responsible for the later enzyme activity. Mutations of AGT1 or AOAT1 indicate that both genes are important for photorespiration in the peroxisome[PMID 11309139, 12631323].
